# Nutrient uptake > nitrogen assimilation > nitrate assimilation > nitrite reductase

Organism: Erigeron canadensis
Source: MapMan bin assignment (PLAZA 5.0)

Genes assigned to this bin (1):
- ECA236G3626

Identifier: 25.1.3.2
Parent bin: Nutrient uptake > nitrogen assimilation > nitrate assimilation
